Pentose and glucuronate interconversion in Halomonas salipaludis

Class: Carbohydrate metabolism. Proteins placed by automatic annotation (unreviewed entries).

Member: glucuronate isomerase (EC 5.3.1.12). Genes: uxaC (CK498_05780, A0A2A2EXV1)
  D-glucuronate = D-fructuronate [RHEA:13049]
  aldehydo-D-galacturonate = keto-D-tagaturonate [RHEA:27702]
Member: mannonate dehydratase (EC 4.2.1.8). Genes: uxuA (CK498_05725, A0A2A2F0C7)
  D-mannonate = 2-dehydro-3-deoxy-D-gluconate + H2O [RHEA:20097]
